Pathway: C5-Branched dibasic acid metabolism - Proteiniphilum saccharofermentans
KEGG pathway psac00660
Organism: Proteiniphilum saccharofermentans (Prokaryotes > Bacteria > Bacteroidota > Proteiniphilum)
Genes are placed on KEGG's reference pathway by orthology. The organism may not use every step.
Class: Metabolism > Carbohydrate metabolism

Isoleucine biosynthesis, pyruvate => 2-oxobutanoate (module M00535, complete in this genome):
1) Pyruvate => (R)-2-Methylmalate. Acetyl-CoA + Pyruvate + H2O <=> (R)-2-Methylmalate + CoA (R07399, EC 2.3.3.21). Catalysed by (R)-citramalate synthase: PSM36_0865.
2) (R)-2-Methylmalate <=> 2-Methylmaleate. (R)-2-Methylmalate <=> 2-Methylmaleate + H2O (R03896, EC 4.2.1.35). Catalysed by 3-isopropylmalate/(R)-2-methylmalate dehydratase large subunit: leuC (PSM36_0863); 3-isopropylmalate/(R)-2-methylmalate dehydratase small subunit: leuD (PSM36_0864).
3) 2-Methylmaleate <=> D-erythro-3-Methylmalate. 2-Methylmaleate + H2O <=> D-erythro-3-Methylmalate (R03898, EC 4.2.1.35). Catalysed by 3-isopropylmalate/(R)-2-methylmalate dehydratase large subunit: leuC; 3-isopropylmalate/(R)-2-methylmalate dehydratase small subunit: leuD.
4) D-erythro-3-Methylmalate <=> 2-Oxobutanoate. 2-Oxobutanoate + CO2 + NADH + H+ <=> D-erythro-3-Methylmalate + NAD+ (R00994, EC 1.1.1.85). Catalysed by 3-isopropylmalate dehydrogenase: leuB (PSM36_0866).

Further reactions:
* Pyruvate => (S)-2-Acetolactate. (S)-2-Acetolactate + CO2 <=> 2 Pyruvate (R00226, EC 2.2.1.6). Catalysed by acetolactate synthase I/II/III large subunit: ilvB (PSM36_0868); acetolactate synthase I/III small subunit: PSM36_0869.
* Itaconate <=> Itaconyl-CoA. ATP + Itaconate + CoA <=> ADP + Orthophosphate + Itaconyl-CoA (R02404, EC 6.2.1.5). Catalysed by succinyl-CoA synthetase alpha subunit: sucD (PSM36_0686); succinyl-CoA synthetase beta subunit: sucC (PSM36_0687).

Modules complete in this genome:
* Isoleucine biosynthesis, pyruvate => 2-oxobutanoate (M00535)
